Protein homeostasis > autophagy > nucleation complexes > regulatory component VPS30/ATG6
Medicago truncatula, MapMan bin assignment (PLAZA 5.0)

Identifier: 19.3.2.2
Parent bin: Protein homeostasis > autophagy > nucleation complexes

Genes assigned to this bin (1):
- Medtr3g018770
